Cell cycle organisation > organelle division > plastid division > peptidoglycan system > peptidoglycan cross-linking
Punica granatum, MapMan bin assignment (PLAZA 5.0)

Identifier: 13.6.1.8.4
Parent bin: Cell cycle organisation > organelle division > plastid division > peptidoglycan system
Child terms with annotated genes: Cell cycle organisation > organelle division > plastid division > peptidoglycan system > peptidoglycan cross-linking > bifunctional transglycosylase and transpeptidase (PBP) (1)

Cell cycle organisation > organelle division > plastid division > peptidoglycan system > peptidoglycan cross-linking > bifunctional transglycosylase and transpeptidase (PBP) (1):
PGR042G3956
